Regulon: gene06434-v1.0-hybrid targets
Species: Fragaria vesca
Database: PlantRegMap
Method: promoter scan with the factor's binding motif, no further support

Genes with the motif in their promoter (265):
gene00280-v1.0-hybrid gene00414-v1.0-hybrid gene00486-v1.0-hybrid gene00865-v1.0-hybrid gene00919-v1.0-hybrid gene00965-v1.0-hybrid gene01312-v1.0-hybrid gene01823-v1.0-hybrid gene01896-v1.0-hybrid gene02145-v1.0-hybrid gene02146-v1.0-hybrid gene02169-v1.0-hybrid gene02287-v1.0-hybrid gene02370-v1.0-hybrid gene02403-v1.0-hybrid gene02430-v1.0-hybrid gene02432-v1.0-hybrid gene02698-v1.0-hybrid gene03047-v1.0-hybrid gene03048-v1.0-hybrid gene03059-v1.0-hybrid gene03111-v1.0-hybrid gene03123-v1.0-hybrid gene03147-v1.0-hybrid gene03159-v1.0-hybrid
gene03349-v1.0-hybrid gene03460-v1.0-hybrid gene03492-v1.0-hybrid gene03724-v1.0-hybrid gene03735-v1.0-hybrid gene03937-v1.0-hybrid gene04210-v1.0-hybrid gene04359-v1.0-hybrid gene04435-v1.0-hybrid gene04852-v1.0-hybrid gene05190-v1.0-hybrid gene05199-v1.0-hybrid gene05234-v1.0-hybrid gene05383-v1.0-hybrid gene06030-v1.0-hybrid gene06058-v1.0-hybrid gene06406-v1.0-hybrid gene06471-v1.0-hybrid gene06603-v1.0-hybrid gene06888-v1.0-hybrid gene06894-v1.0-hybrid gene06896-v1.0-hybrid gene07345-v1.0-hybrid gene07385-v1.0-hybrid gene07631-v1.0-hybrid
gene07643-v1.0-hybrid gene07688-v1.0-hybrid gene07695-v1.0-hybrid gene07996-v1.0-hybrid gene08043-v1.0-hybrid gene08044-v1.0-hybrid gene08076-v1.0-hybrid gene08138-v1.0-hybrid gene08247-v1.0-hybrid gene08342-v1.0-hybrid gene08673-v1.0-hybrid gene08924-v1.0-hybrid gene09207-v1.0-hybrid gene09244-v1.0-hybrid gene09318-v1.0-hybrid gene09365-v1.0-hybrid gene09381-v1.0-hybrid gene09395-v1.0-hybrid gene09513-v1.0-hybrid gene09521-v1.0-hybrid gene09620-v1.0-hybrid gene09727-v1.0-hybrid gene09789-v1.0-hybrid gene09841-v1.0-hybrid gene09874-v1.0-hybrid
gene09879-v1.0-hybrid gene09883-v1.0-hybrid gene10201-v1.0-hybrid gene10308-v1.0-hybrid gene10349-v1.0-hybrid gene10654-v1.0-hybrid gene10740-v1.0-hybrid gene10922-v1.0-hybrid gene11036-v1.0-hybrid gene11202-v1.0-hybrid gene11432-v1.0-hybrid gene11579-v1.0-hybrid gene11589-v1.0-hybrid gene11827-v1.0-hybrid gene11835-v1.0-hybrid gene11990-v1.0-hybrid gene12055-v1.0-hybrid gene12403-v1.0-hybrid gene12514-v1.0-hybrid gene12879-v1.0-hybrid gene13240-v1.0-hybrid gene13241-v1.0-hybrid gene13356-v1.0-hybrid gene13773-v1.0-hybrid gene13858-v1.0-hybrid
gene14253-v1.0-hybrid gene14563-v1.0-hybrid gene14567-v1.0-hybrid gene14858-v1.0-hybrid gene15071-v1.0-hybrid gene15282-v1.0-hybrid gene15300-v1.0-hybrid gene15337-v1.0-hybrid gene15338-v1.0-hybrid gene15492-v1.0-hybrid gene15527-v1.0-hybrid gene15558-v1.0-hybrid gene16173-v1.0-hybrid gene16388-v1.0-hybrid gene16491-v1.0-hybrid gene16540-v1.0-hybrid gene16709-v1.0-hybrid gene16828-v1.0-hybrid gene16831-v1.0-hybrid gene16850-v1.0-hybrid gene16925-v1.0-hybrid gene16954-v1.0-hybrid gene16966-v1.0-hybrid gene16970-v1.0-hybrid gene16996-v1.0-hybrid
gene17020-v1.0-hybrid gene17127-v1.0-hybrid gene17158-v1.0-hybrid gene17202-v1.0-hybrid gene17394-v1.0-hybrid gene17454-v1.0-hybrid gene17722-v1.0-hybrid gene17782-v1.0-hybrid gene17783-v1.0-hybrid gene17916-v1.0-hybrid gene17977-v1.0-hybrid gene18024-v1.0-hybrid gene18109-v1.0-hybrid gene18307-v1.0-hybrid gene18773-v1.0-hybrid gene18910-v1.0-hybrid gene18924-v1.0-hybrid gene19227-v1.0-hybrid gene19252-v1.0-hybrid gene19571-v1.0-hybrid gene19630-v1.0-hybrid gene19722-v1.0-hybrid gene19736-v1.0-hybrid gene20007-v1.0-hybrid gene20012-v1.0-hybrid
gene20013-v1.0-hybrid gene20354-v1.0-hybrid gene20476-v1.0-hybrid gene20507-v1.0-hybrid gene20678-v1.0-hybrid gene20845-v1.0-hybrid gene20963-v1.0-hybrid gene21100-v1.0-hybrid gene21113-v1.0-hybrid gene21187-v1.0-hybrid gene21437-v1.0-hybrid gene21712-v1.0-hybrid gene21794-v1.0-hybrid gene21812-v1.0-hybrid gene21849-v1.0-hybrid gene21850-v1.0-hybrid gene21855-v1.0-hybrid gene22027-v1.0-hybrid gene22083-v1.0-hybrid gene22084-v1.0-hybrid gene22172-v1.0-hybrid gene22354-v1.0-hybrid gene22389-v1.0-hybrid gene22798-v1.0-hybrid gene22799-v1.0-hybrid
gene23170-v1.0-hybrid gene23202-v1.0-hybrid gene23493-v1.0-hybrid gene23629-v1.0-hybrid gene23898-v1.0-hybrid gene23909-v1.0-hybrid gene23910-v1.0-hybrid gene23970-v1.0-hybrid gene24777-v1.0-hybrid gene24778-v1.0-hybrid gene25116-v1.0-hybrid gene25195-v1.0-hybrid gene25234-v1.0-hybrid gene25236-v1.0-hybrid gene25248-v1.0-hybrid gene25519-v1.0-hybrid gene25622-v1.0-hybrid gene25637-v1.0-hybrid gene25704-v1.0-hybrid gene25826-v1.0-hybrid gene25838-v1.0-hybrid gene25868-v1.0-hybrid gene26163-v1.0-hybrid gene26178-v1.0-hybrid gene26382-v1.0-hybrid
gene26511-v1.0-hybrid gene26788-v1.0-hybrid gene26892-v1.0-hybrid gene27052-v1.0-hybrid gene27116-v1.0-hybrid gene27373-v1.0-hybrid gene27451-v1.0-hybrid gene27916-v1.0-hybrid gene27989-v1.0-hybrid gene28007-v1.0-hybrid gene28603-v1.0-hybrid gene28655-v1.0-hybrid gene28768-v1.0-hybrid gene29065-v1.0-hybrid gene29227-v1.0-hybrid gene29296-v1.0-hybrid gene29564-v1.0-hybrid gene29603-v1.0-hybrid gene30010-v1.0-hybrid gene30075-v1.0-hybrid gene30102-v1.0-hybrid gene30329-v1.0-hybrid gene30410-v1.0-hybrid gene30411-v1.0-hybrid gene30574-v1.0-hybrid
gene30955-v1.0-hybrid gene31128-v1.0-hybrid gene31222-v1.0-hybrid gene31456-v1.0-hybrid gene31514-v1.0-hybrid gene31549-v1.0-hybrid gene31736-v1.0-hybrid gene31746-v1.0-hybrid gene31810-v1.0-hybrid gene31895-v1.0-hybrid gene32579-v1.0-hybrid gene32639-v1.0-hybrid gene32688-v1.0-hybrid gene32689-v1.0-hybrid gene33417-v1.0-hybrid gene33911-v1.0-hybrid gene34000-v1.0-hybrid gene34029-v1.0-hybrid gene34079-v1.0-hybrid gene34095-v1.0-hybrid gene34102-v1.0-hybrid gene34131-v1.0-hybrid gene34136-v1.0-hybrid gene34143-v1.0-hybrid gene34203-v1.0-hybrid
gene34320-v1.0-hybrid gene34369-v1.0-hybrid gene34467-v1.0-hybrid gene34470-v1.0-hybrid gene34494-v1.0-hybrid gene34623-v1.0-hybrid gene34792-v1.0-hybrid gene34800-v1.0-hybrid gene34867-v1.0-hybrid gene34890-v1.0-hybrid gene34894-v1.0-hybrid gene34907-v1.0-hybrid gene34912-v1.0-hybrid gene35090-v1.0-hybrid gene35201-v1.0-hybrid
